Organism: Leadbetterella byssophila DSM 17132. Proteins placed by automatic annotation (unreviewed entries).

Sub-pathway: D-ribose 5-phosphate from beta-D-ribopyranose
Step 2 of 2: ribokinase (EC 2.7.1.15). Genes: rbsK (Lbys_0371, E4RW06)
  D-ribose + ATP = D-ribose 5-phosphate + ADP + H(+) [RHEA:13697]

Pathway: D-ribose degradation (carbohydrate metabolism) in Leadbetterella byssophila DSM 17132.
